Pathway: Lipoic acid metabolism - Aquicella siphonis
KEGG pathway asip00785
Organism: Aquicella siphonis (Prokaryotes > Bacteria > other Gammaproteobacteria > Aquicella)
The steps and any description are KEGG's general ones. This genome's genes are matched to them by orthology.
Class: Metabolism > Metabolism of cofactors and vitamins

Pyruvate oxidation, pyruvate => acetyl-CoA (module M00307, complete in this genome)
Step 1: Pyruvate + Thiamin diphosphate => 2-(alpha-Hydroxyethyl)thiamine diphosphate. Pyruvate + Thiamin diphosphate <=> 2-(alpha-Hydroxyethyl)thiamine diphosphate + CO2 (R00014, EC 1.2.4.1). Catalysed by pyruvate dehydrogenase E1 component: aceE (AQUSIP_05630).
Step 2: 2-(alpha-Hydroxyethyl)thiamine diphosphate + Enzyme N6-(lipoyl)lysine <=> [Dihydrolipoyllysine-residue acetyltransferase] S-acetyldihydrolipoyllysine + Thiamin diphosphate (R03270, EC 1.2.4.1). Catalysed by pyruvate dehydrogenase E1 component: aceE.
Step 3: [Dihydrolipoyllysine-residue acetyltransferase] S-acetyldihydrolipoyllysine => Acetyl-CoA + Enzyme N6-(dihydrolipoyl)lysine. Acetyl-CoA + Enzyme N6-(dihydrolipoyl)lysine <=> CoA + [Dihydrolipoyllysine-residue acetyltransferase] S-acetyldihydrolipoyllysine (R02569, EC 2.3.1.12). Catalysed by pyruvate dehydrogenase E2 component (dihydrolipoyllysine-residue acetyltransferase): aceF (AQUSIP_05640).
- Alternative to steps 1-3: Pyruvate => Acetyl-CoA. Pyruvate + CoA + NAD+ <=> Acetyl-CoA + CO2 + NADH + H+ (R00209, EC 1.2.1.104). Catalysed by pyruvate dehydrogenase E1 component: aceE; dihydrolipoyl dehydrogenase: lpdA (AQUSIP_05650); pyruvate dehydrogenase E2 component (dihydrolipoyllysine-residue acetyltransferase): aceF.
Step 4: Enzyme N6-(dihydrolipoyl)lysine <=> Enzyme N6-(lipoyl)lysine. Enzyme N6-(dihydrolipoyl)lysine + NAD+ <=> Enzyme N6-(lipoyl)lysine + NADH + H+ (R07618, EC 1.8.1.4). Catalysed by dihydrolipoyl dehydrogenase: lpdA.

Lipoic acid biosynthesis, plants and bacteria, octanoyl-ACP => dihydrolipoyl-E2/H (module M00881, complete in this genome)
Step 1: Octanoyl-[acp] => [Lipoyl-carrier protein E2]-N6-octanoyl-L-lysine. Octanoyl-[acp] + Lipoyl-carrier protein E2 <=> [Lipoyl-carrier protein E2]-N6-octanoyl-L-lysine + Acyl-carrier protein (R12427, EC 2.3.1.181). Catalysed by lipoyl(octanoyl) transferase: lipB (AQUSIP_18190).
Step 2: [Lipoyl-carrier protein E2]-N6-octanoyl-L-lysine => Enzyme N6-(dihydrolipoyl)lysine. [Lipoyl-carrier protein E2]-N6-octanoyl-L-lysine + [Fe-S] cluster scaffold protein carrying a [4Fe-4S]2+ cluster + 2 S-Adenosyl-L-methionine + 2 Reduced [2Fe-2S] ferredoxin + 8 H+ <=> Enzyme N6-(dihydrolipoyl)lysine + [Fe-S] cluster scaffold protein + 2 Hydrogen sulfide + 4 Fe2+ + 2 L-Methionine + 2 5'-Deoxyadenosine + 2 Oxidized [2Fe-2S] ferredoxin (R12423, EC 2.8.1.8). Catalysed by lipoyl synthase: lipA (AQUSIP_18200).
Step 3: From the substrate of step 1: Octanoyl-[acp] => [Glycine cleavage system H]-N6-octanoyl-L-lysine. Octanoyl-[acp] + Glycine cleavage system H <=> [Glycine cleavage system H]-N6-octanoyl-L-lysine + Acyl-carrier protein (R12428, EC 2.3.1.181). Catalysed by lipoyl(octanoyl) transferase: lipB.
Step 4: [Glycine cleavage system H]-N6-octanoyl-L-lysine => Dihydrolipoylprotein. [Glycine cleavage system H]-N6-octanoyl-L-lysine + [Fe-S] cluster scaffold protein carrying a [4Fe-4S]2+ cluster + 2 S-Adenosyl-L-methionine + 2 Reduced [2Fe-2S] ferredoxin + 8 H+ <=> Dihydrolipoylprotein + [Fe-S] cluster scaffold protein + 2 Hydrogen sulfide + 4 Fe2+ + 2 L-Methionine + 2 5'-Deoxyadenosine + 2 Oxidized [2Fe-2S] ferredoxin (R12424, EC 2.8.1.8). Catalysed by lipoyl synthase: lipA.

Glycine cleavage system (module M00621, complete in this genome)
Step 1: Glycine + Lipoylprotein <=> [Protein]-S8-aminomethyldihydrolipoyllysine + CO2 (R03425, EC 1.4.4.2). Catalysed by glycine cleavage system P protein (glycine dehydrogenase) subunit 1: gcvPA (AQUSIP_01820); glycine cleavage system P protein (glycine dehydrogenase) subunit 2: gcvPB (AQUSIP_01830).
Step 2: [Protein]-S8-aminomethyldihydrolipoyllysine + Tetrahydrofolate <=> Dihydrolipoylprotein + 5,10-Methylenetetrahydrofolate + Ammonia (R04125, EC 2.1.2.10). Catalysed by glycine cleavage system T protein (aminomethyltransferase): gcvT (AQUSIP_01800).
Step 3: Dihydrolipoylprotein <=> Lipoylprotein. Dihydrolipoylprotein + NAD+ <=> Lipoylprotein + NADH + H+ (R03815, EC 1.8.1.4). Catalysed by dihydrolipoyl dehydrogenase: lpdA.
Step 4: From the substrate of step 2: Glycine + Tetrahydrofolate => Ammonia + 5,10-Methylenetetrahydrofolate. Glycine + Tetrahydrofolate + NAD+ <=> 5,10-Methylenetetrahydrofolate + Ammonia + CO2 + NADH + H+ (R01221, EC 1.4.1.27). Catalysed by glycine cleavage system P protein (glycine dehydrogenase) subunit 1: gcvPA; glycine cleavage system P protein (glycine dehydrogenase) subunit 2: gcvPB; dihydrolipoyl dehydrogenase: lpdA; glycine cleavage system T protein (aminomethyltransferase): gcvT; glycine cleavage system H protein: gcvH (AQUSIP_01810).

Further reactions
- Links Enzyme N6-(dihydrolipoyl)lysine + 2-Methylpropanoyl-CoA and [Dihydrolipoyllysine-residue (2-methylpropanoyl)transferase] S-(2-methylpropanoyl)dihydrolipoyllysine. 2-Methylpropanoyl-CoA + Enzyme N6-(dihydrolipoyl)lysine <=> CoA + [Dihydrolipoyllysine-residue (2-methylpropanoyl)transferase] S-(2-methylpropanoyl)dihydrolipoyllysine (R02662, EC 2.3.1.168). Catalysed by 2-oxoisovalerate dehydrogenase E2 component (dihydrolipoyl transacylase): pdhC (AQUSIP_22920).
- Links Enzyme N6-(dihydrolipoyl)lysine + (S)-2-Methylbutanoyl-CoA and [Dihydrolipoyllysine-residue (2-methylpropanoyl)transferase] S-(2-methylbutanoyl)dihydrolipoyllysine. (S)-2-Methylbutanoyl-CoA + Enzyme N6-(dihydrolipoyl)lysine <=> CoA + [Dihydrolipoyllysine-residue (2-methylpropanoyl)transferase] S-(2-methylbutanoyl)dihydrolipoyllysine (R03174, EC 2.3.1.168). Catalysed by 2-oxoisovalerate dehydrogenase E2 component (dihydrolipoyl transacylase): pdhC.
- Links Enzyme N6-(dihydrolipoyl)lysine + 3-Methylbutanoyl-CoA and [Dihydrolipoyllysine-residue (2-methylpropanoyl)transferase] S-(3-methylbutanoyl)dihydrolipoyllysine. 3-Methylbutanoyl-CoA + Enzyme N6-(dihydrolipoyl)lysine <=> CoA + [Dihydrolipoyllysine-residue (2-methylpropanoyl)transferase] S-(3-methylbutanoyl)dihydrolipoyllysine (R04097, EC 2.3.1.168). Catalysed by 2-oxoisovalerate dehydrogenase E2 component (dihydrolipoyl transacylase): pdhC.
- 2-Oxoglutarate + Thiamin diphosphate => 3-Carboxy-1-hydroxypropyl-ThPP. 2-Oxoglutarate + Thiamin diphosphate <=> 3-Carboxy-1-hydroxypropyl-ThPP + CO2 (R00621, EC 1.2.4.2). Catalysed by 2-oxoglutarate dehydrogenase E1 component: sucA (AQUSIP_12420).
- 3-Carboxy-1-hydroxypropyl-ThPP + Enzyme N6-(lipoyl)lysine <=> [Dihydrolipoyllysine-residue succinyltransferase] S-succinyldihydrolipoyllysine + Thiamin diphosphate (R03316, EC 1.2.4.2). Catalysed by 2-oxoglutarate dehydrogenase E1 component: sucA.
- Links Thiamin diphosphate + 3-Methyl-2-oxobutanoic acid and 2-Methyl-1-hydroxypropyl-ThPP. 3-Methyl-2-oxobutanoic acid + Thiamin diphosphate <=> 2-Methyl-1-hydroxypropyl-ThPP + CO2 (R07599, EC 1.2.4.4). Catalysed by 2-oxoisovalerate dehydrogenase E1 component subunit alpha: pdhA (AQUSIP_22900); 2-oxoisovalerate dehydrogenase E1 component subunit beta: pdhB (AQUSIP_22910).
- Links 2-Methyl-1-hydroxypropyl-ThPP + Enzyme N6-(lipoyl)lysine and Thiamin diphosphate + [Dihydrolipoyllysine-residue (2-methylpropanoyl)transferase] S-(2-methylpropanoyl)dihydrolipoyllysine. 2-Methyl-1-hydroxypropyl-ThPP + Enzyme N6-(lipoyl)lysine <=> [Dihydrolipoyllysine-residue (2-methylpropanoyl)transferase] S-(2-methylpropanoyl)dihydrolipoyllysine + Thiamin diphosphate (R07600, EC 1.2.4.4). Catalysed by 2-oxoisovalerate dehydrogenase E1 component subunit alpha: pdhA; 2-oxoisovalerate dehydrogenase E1 component subunit beta: pdhB.
- Links Thiamin diphosphate + 4-Methyl-2-oxopentanoate and 3-Methyl-1-hydroxybutyl-ThPP. 4-Methyl-2-oxopentanoate + Thiamin diphosphate <=> 3-Methyl-1-hydroxybutyl-ThPP + CO2 (R07601, EC 1.2.4.4). Catalysed by 2-oxoisovalerate dehydrogenase E1 component subunit alpha: pdhA; 2-oxoisovalerate dehydrogenase E1 component subunit beta: pdhB.
- Links 3-Methyl-1-hydroxybutyl-ThPP + Enzyme N6-(lipoyl)lysine and Thiamin diphosphate + [Dihydrolipoyllysine-residue (2-methylpropanoyl)transferase] S-(3-methylbutanoyl)dihydrolipoyllysine. 3-Methyl-1-hydroxybutyl-ThPP + Enzyme N6-(lipoyl)lysine <=> [Dihydrolipoyllysine-residue (2-methylpropanoyl)transferase] S-(3-methylbutanoyl)dihydrolipoyllysine + Thiamin diphosphate (R07602, EC 1.2.4.4). Catalysed by 2-oxoisovalerate dehydrogenase E1 component subunit alpha: pdhA; 2-oxoisovalerate dehydrogenase E1 component subunit beta: pdhB.
- Links Thiamin diphosphate + (S)-3-Methyl-2-oxopentanoic acid and 2-Methyl-1-hydroxybutyl-ThPP. (S)-3-Methyl-2-oxopentanoic acid + Thiamin diphosphate <=> 2-Methyl-1-hydroxybutyl-ThPP + CO2 (R07603, EC 1.2.4.4). Catalysed by 2-oxoisovalerate dehydrogenase E1 component subunit alpha: pdhA; 2-oxoisovalerate dehydrogenase E1 component subunit beta: pdhB.
- Links 2-Methyl-1-hydroxybutyl-ThPP + Enzyme N6-(lipoyl)lysine and Thiamin diphosphate + [Dihydrolipoyllysine-residue (2-methylpropanoyl)transferase] S-(2-methylbutanoyl)dihydrolipoyllysine. 2-Methyl-1-hydroxybutyl-ThPP + Enzyme N6-(lipoyl)lysine <=> [Dihydrolipoyllysine-residue (2-methylpropanoyl)transferase] S-(2-methylbutanoyl)dihydrolipoyllysine + Thiamin diphosphate (R07604, EC 1.2.4.4). Catalysed by 2-oxoisovalerate dehydrogenase E1 component subunit alpha: pdhA; 2-oxoisovalerate dehydrogenase E1 component subunit beta: pdhB.
- [Dihydrolipoyllysine-residue succinyltransferase] S-glutaryldihydrolipoyllysine => Enzyme N6-(dihydrolipoyl)lysine + Glutaryl-CoA. Glutaryl-CoA + Enzyme N6-(dihydrolipoyl)lysine <=> CoA + [Dihydrolipoyllysine-residue succinyltransferase] S-glutaryldihydrolipoyllysine (R02571, EC 2.3.1.61). Catalysed by 2-oxoglutarate dehydrogenase E2 component (dihydrolipoamide succinyltransferase): sucB (AQUSIP_12410).
- [Dihydrolipoyllysine-residue succinyltransferase] S-succinyldihydrolipoyllysine => Succinyl-CoA + Enzyme N6-(dihydrolipoyl)lysine. Succinyl-CoA + Enzyme N6-(dihydrolipoyl)lysine <=> CoA + [Dihydrolipoyllysine-residue succinyltransferase] S-succinyldihydrolipoyllysine (R02570, EC 2.3.1.61). Catalysed by 2-oxoglutarate dehydrogenase E2 component (dihydrolipoamide succinyltransferase): sucB.

Modules complete in this genome
- Glycine cleavage system (M00621)
- Pyruvate oxidation, pyruvate => acetyl-CoA (M00307)
- Lipoic acid biosynthesis, plants and bacteria, octanoyl-ACP => dihydrolipoyl-E2/H (M00881)
